Fatty acid biosynthesis in Duganella alba

Class: Lipid metabolism. Proteins placed by automatic annotation (unreviewed entries).

Member: enoyl-[acyl-carrier-protein] reductase (NADH) (EC 1.3.1.9). Genes: fabI (GJ697_01555, A0A6L5QAG1), fabI (GJ697_25705, A0A6L5QN35)
  a 2,3-saturated acyl-[ACP] + NAD(+) = a (2E)-enoyl-[ACP] + NADH + H(+) [RHEA:10240]
Member: beta-ketoacyl-[acyl-carrier-protein] synthase III (EC 2.3.1.180). Genes: fabH (GJ697_20430, A0A6L5QK81)
  malonyl-[ACP] + acetyl-CoA + H(+) = 3-oxobutanoyl-[ACP] + CO2 + CoA [RHEA:12080]
Member: 3-oxoacyl-[acyl-carrier-protein] reductase (EC 1.1.1.100). Genes: fabG (GJ697_20420, A0A6L5QLR4)
  a (3R)-hydroxyacyl-[ACP] + NADP(+) = a 3-oxoacyl-[ACP] + NADPH + H(+) [RHEA:17397]
Member: beta-ketoacyl-[acyl-carrier-protein] synthase I (EC 2.3.1.41); beta-ketoacyl-[acyl-carrier-protein] synthase II (EC 2.3.1.179). Genes: fabF (GJ697_20410, A0A6L5QKI2)
  a fatty acyl-[ACP] + malonyl-[ACP] + H(+) = a 3-oxoacyl-[ACP] + holo-[ACP] + CO2 [RHEA:22836]
  (9Z)-hexadecenoyl-[ACP] + malonyl-[ACP] + H(+) = 3-oxo-(11Z)-octadecenoyl-[ACP] + holo-[ACP] + CO2 [RHEA:55040]
Other members. Genes: acpP (GJ697_20415, A0A6L5QML5), GJ697_26495 (A0A6L5QRB1)
